Organism: Anthoceros agrestis
Source: MapMan bin assignment (PLAZA 5.0)

Genes assigned to this bin (1):
- AagrBONN_evm.TU.Sc2ySwM_117.1285

MapMan bin: Lipid metabolism > lipid droplet-associated activities > peroxygenase (CALEOSIN/CLO/PXG)
Identifier: 5.9.3
Parent bin: Lipid metabolism > lipid droplet-associated activities
